A KEGG organism pathway
Organism: Epilithonimonas vandammei (Prokaryotes > Bacteria > Bacteroidota > Epilithonimonas)
Genes are placed on KEGG's reference pathway by orthology. The organism may not use every step.
Only part of this genome's gene assignments is listed here.

## Reactions
Succinate + Quinone => Fumarate + Hydroquinone. Quinone + Succinate <=> Hydroquinone + Fumarate (R02164, EC 1.3.5.1). Catalysed by succinate dehydrogenase flavoprotein subunit: EIB75_13805.
Ubiquinone + NADH + H+ => Ubiquinol + NAD+. Ubiquinone + NADH + H+ + 4 H+ <=> Ubiquinol + NAD+ + 4 H+ (R11945, EC 7.1.1.2). Catalysed by NADH-quinone oxidoreductase subunit E: EIB75_05115; NADH-quinone oxidoreductase subunit F: nuoF (EIB75_05100); NADH-quinone oxidoreductase subunit G: EIB75_05090; NADH-quinone oxidoreductase subunit H: nuoH (EIB75_05085); NADH-quinone oxidoreductase subunit J: EIB75_05075; NADH-quinone oxidoreductase subunit K: nuoK (EIB75_05070).

## Other genes on the map
ppk1 (EIB75_12915): polyphosphate kinase [K00937; EC 2.7.4.1]
atpB (EIB75_04435): F-type H+-transporting ATPase subunit a [K02108]
EIB75_04440: hypothetical protein [K02110]
atpH (EIB75_04450): F-type H+-transporting ATPase subunit delta [K02113]
EIB75_07490: F0F1 ATP synthase subunit epsilon [K02114]
atpG (EIB75_04460): F-type H+-transporting ATPase subunit gamma [K02115]
ccoN (EIB75_02445): cytochrome c oxidase cbb3-type subunit I/II [K15862; EC 7.1.1.9]

The pathway described above: Oxidative phosphorylation - Epilithonimonas vandammei
KEGG pathway eva00190
Class: Metabolism > Energy metabolism

## Modules complete in this genome
Cytochrome c oxidase, cbb3-type (M00156)
F-type ATPase, prokaryotes and chloroplasts (M00157)
